Organism: Homo sapiens
Evidence: text mining, prediction, high-throughput screens or automatic expansion of pathway diagrams; not curated as such by hand

Text-mined or predicted regulation:
- Transcription factors without a cited paper, each regulates transcription of [this gene product]: BATF, BCL11A, CDX2, FOXO1, IRF4, JUNB, MAFB, MBD1, MYOD1, NFE2L1, NFIC, POU2F2, POU4F2, SNAI2, USF1, ZNF384, ZNF750 [ReMap, DoRothEA confidence D]; CEBPA, CTCF, E2F1, EGR1, ESR1, ETS1, FOXA1, GATA2, HNF4A, MITF, STAT1, TAL1, TFAP2C, TP53, VDR [PAZAR, DoRothEA confidence D]; FOS [PAZAR, ReMap, DoRothEA confidence B]; GATA3 [ARACNe-GTEx, PAZAR, DoRothEA confidence D]; OTX2 [JASPAR, ReMap, DoRothEA confidence C]

Target: TULP4
Identifier: Q9NRJ4
Protein name: Tubby-related protein 4